Organism: Trebonia kvetii. Proteins placed by automatic annotation (unreviewed entries).

Other members. Genes: EAS64_32465 (A0A6P2BPZ7), EAS64_15265 (A0A6P2BYP2)

Pathway: protein glycosylation (protein modification) in Trebonia kvetii.
